Pathway: Glycosaminoglycan biosynthesis - keratan sulfate - Oncorhynchus gorbuscha (pink salmon)
KEGG pathway ogo00533
Organism: Oncorhynchus gorbuscha (pink salmon) (Eukaryotes > Animals > Fishes > other Teleostei)
The steps and any description are KEGG's general ones. This genome's genes are matched to them by orthology.
Class: Metabolism > Glycan biosynthesis and metabolism

Keratan sulfate (KS) is a glycosaminoglycan with the basic disaccharide unit of N-acetyllactosamine, Gal(b1-4)GlcNAc(b1-3), with sulfate esters at C-6 of GlcNAc and Gal residues. There are two types of KS distinguished by the protein linkage: type I for N-linked via the N-glycan core structure and type II for O-linked via the O-glycan core 2 structure.

## Genes
  123990903: alpha-(1,6)-fucosyltransferase-like [K00717; EC 2.4.1.68]
  123995379: alpha-(1,6)-fucosyltransferase-like [K00717; EC 2.4.1.68]
  124001310: alpha-(1,6)-fucosyltransferase-like [K00717; EC 2.4.1.68]
  124046663: alpha-(1,6)-fucosyltransferase-like [K00717; EC 2.4.1.68]
  si:dkey-160o24.3 (123993591): N-acetyllactosaminide beta-1,3-N-acetylglucosaminyltransferase 2 [K00741; EC 2.4.1.149]
  124003764: N-acetyllactosaminide beta-1,3-N-acetylglucosaminyltransferase 2-like [K00741; EC 2.4.1.149]
  si:dkey-175m17.6 (124007244): N-acetyllactosaminide beta-1,3-N-acetylglucosaminyltransferase 2 [K00741; EC 2.4.1.149]
  124010363: N-acetyllactosaminide beta-1,3-N-acetylglucosaminyltransferase 2-like [K00741; EC 2.4.1.149]
  124016211: N-acetyllactosaminide beta-1,3-N-acetylglucosaminyltransferase 2-like [K00741; EC 2.4.1.149]
  124020431: N-acetyllactosaminide beta-1,3-N-acetylglucosaminyltransferase 2-like [K00741; EC 2.4.1.149]
  124024628: N-acetyllactosaminide beta-1,3-N-acetylglucosaminyltransferase 2-like [K00741; EC 2.4.1.149]
  124006696: CMP-N-acetylneuraminate-beta-galactosamide- alpha-2,3-sialyltransferase 1-like isoform X1 [K00780; EC 2.4.3.2, 2.4.3.4]
  124012050: CMP-N-acetylneuraminate-beta-galactosamide- alpha-2,3-sialyltransferase 1-like [K00780; EC 2.4.3.2, 2.4.3.4]
  124013218: CMP-N-acetylneuraminate-beta-galactosamide- alpha-2,3-sialyltransferase 1-like isoform X1 [K00780; EC 2.4.3.2, 2.4.3.4]
  124022803: CMP-N-acetylneuraminate-beta-galactosamide- alpha-2,3-sialyltransferase 1-like [K00780; EC 2.4.3.2, 2.4.3.4]
  124026744: CMP-N-acetylneuraminate-beta-galactosamide- alpha-2,3-sialyltransferase 1-like [K00780; EC 2.4.3.2, 2.4.3.4]
  124035490: CMP-N-acetylneuraminate-beta-galactosamide- alpha-2,3-sialyltransferase 1-like [K00780; EC 2.4.3.2, 2.4.3.4]
  124009683: CMP-N-acetylneuraminate-beta-1,4-galactoside alpha-2,3-sialyltransferase-like isoform X1 [K00781; EC 2.4.3.6]
  124037912: CMP-N-acetylneuraminate-beta-1,4-galactoside alpha-2,3-sialyltransferase-like isoform X1 [K00781; EC 2.4.3.6]
  124042030: CMP-N-acetylneuraminate-beta-1,4-galactoside alpha-2,3-sialyltransferase-like isoform X1 [K00781; EC 2.4.3.6]
  123992876: carbohydrate sulfotransferase 1-like [K01022; EC 2.8.2.21]
  123993140: carbohydrate sulfotransferase 1-like [K01022; EC 2.8.2.21]
  123997493: carbohydrate sulfotransferase 1-like [K01022; EC 2.8.2.21]
  124001488: carbohydrate sulfotransferase 1-like isoform X1 [K01022; EC 2.8.2.21]
  124021784: carbohydrate sulfotransferase 1-like [K01022; EC 2.8.2.21]
  124000292: CMP-N-acetylneuraminate-beta-galactosamide- alpha-2,3-sialyltransferase 2-like [K03368; EC 2.4.3.2, 2.4.3.4]
  124037510: CMP-N-acetylneuraminate-beta-galactosamide- alpha-2,3-sialyltransferase 2-like [K03368; EC 2.4.3.2, 2.4.3.4]
  chst2b (123990213): carbohydrate sulfotransferase 2 [K04745; EC 2.8.2.-]
  124018055: carbohydrate sulfotransferase 2-like [K04745; EC 2.8.2.-]
  124010901: beta-1,4-galactosyltransferase 1-like [K07966; EC 2.4.1.22, 2.4.1.90, 2.4.1.38, 2.4.1.-]
  124012113: beta-1,4-galactosyltransferase 1-like isoform X1 [K07966; EC 2.4.1.22, 2.4.1.90, 2.4.1.38, 2.4.1.-]
  124012114: beta-1,4-galactosyltransferase 1-like isoform X1 [K07966; EC 2.4.1.22, 2.4.1.90, 2.4.1.38, 2.4.1.-]
  124019097: beta-1,4-galactosyltransferase 1-like isoform X1 [K07966; EC 2.4.1.22, 2.4.1.90, 2.4.1.38, 2.4.1.-]
  124009391: beta-1,4-galactosyltransferase 2-like [K07967; EC 2.4.1.22, 2.4.1.90, 2.4.1.38, 2.4.1.-]
  b4galt2 (124041857): beta-1,4-galactosyltransferase 2 isoform X1 [K07967; EC 2.4.1.22, 2.4.1.90, 2.4.1.38, 2.4.1.-]
  si:dkey-199f5.8 (123997645): beta-1,4-galactosyltransferase 3 [K07968; EC 2.4.1.90, 2.4.1.38, 2.4.1.-]
  124020670: beta-1,4-galactosyltransferase 3-like [K07968; EC 2.4.1.90, 2.4.1.38, 2.4.1.-]
  b4galt3 (124045565): beta-1,4-galactosyltransferase 3 [K07968; EC 2.4.1.90, 2.4.1.38, 2.4.1.-]
  124006477: beta-1,4-galactosyltransferase 4-like [K07969; EC 2.4.1.90, 2.4.1.275, 2.4.1.-]
  b4galt4 (124007296): beta-1,4-galactosyltransferase 4 [K07969; EC 2.4.1.90, 2.4.1.275, 2.4.1.-]
  b3gnt7 (123991087): UDP-GlcNAc:betaGal beta-1,3-N-acetylglucosaminyltransferase 7 [K09664; EC 2.4.1.-]
  b3gnt7l (124032083): UDP-GlcNAc:betaGal beta-1,3-N-acetylglucosaminyltransferase 7, like [K09664; EC 2.4.1.-]
  124045842: UDP-GlcNAc:betaGal beta-1,3-N-acetylglucosaminyltransferase 7-like [K09664; EC 2.4.1.-]
  chst6 (123992197): carbohydrate sulfotransferase 6 [K09671; EC 2.8.2.-]
